L-lysine degradation via saccharopine pathway in Pelodiscus sinensis

Class: Amino-acid degradation. Proteins placed by automatic annotation (unreviewed entries).

Sub-pathway: glutaryl-CoA from L-lysine
Step 1 of 6: saccharopine dehydrogenase (NADP(+), L-lysine-forming) (EC 1.5.1.8); saccharopine dehydrogenase (NAD(+), L-glutamate-forming) (EC 1.5.1.9). Genes: ENSPSIG00000008076.1 (K7FMM8)
  L-saccharopine + NADP(+) + H2O = L-lysine + 2-oxoglutarate + NADPH + H(+) [RHEA:19373]
  L-saccharopine + NAD(+) + H2O = (S)-2-amino-6-oxohexanoate + L-glutamate + NADH + H(+) [RHEA:24520]

Not placed at a step:
Other members. Genes: DLST (K7GG26)
